Pathway: Valine, leucine and isoleucine degradation - Allomuricauda ruestringensis
KEGG pathway mrs00280
Organism: Allomuricauda ruestringensis (Prokaryotes > Bacteria > Bacteroidota > Flagellimonas)
The steps and any description are KEGG's general ones. This genome's genes are matched to them by orthology.
Class: Metabolism > Amino acid metabolism

Propanoyl-CoA metabolism, propanoyl-CoA => succinyl-CoA (module M00741, partly present)
1) Propanoyl-CoA => (S)-Methylmalonyl-CoA. ATP + Propanoyl-CoA + HCO3- <=> ADP + Orthophosphate + (S)-Methylmalonyl-CoA (R01859, EC 6.4.1.3). Catalysed by propionyl-CoA carboxylase beta subunit: Murru_0243.
2) (S)-Methylmalonyl-CoA <=> (R)-Methylmalonyl-CoA. (R)-Methylmalonyl-CoA <=> (S)-Methylmalonyl-CoA (R02765, EC 5.1.99.1). Catalysed by methylmalonyl-CoA/ethylmalonyl-CoA epimerase: Murru_1290.
3) (R)-Methylmalonyl-CoA <=> Succinyl-CoA (R00833, EC 5.4.99.2). Catalysed by methylmalonyl-CoA mutase: Murru_0248, Murru_0249.

Further reactions
  L-Leucine <=> 4-Methyl-2-oxopentanoate. L-Leucine + 2-Oxoglutarate <=> 4-Methyl-2-oxopentanoate + L-Glutamate (R01090, EC 2.6.1.42). Catalysed by branched-chain amino acid aminotransferase: Murru_0385, Murru_2933.
  4-Methyl-2-oxopentanoate + Thiamin diphosphate => 3-Methyl-1-hydroxybutyl-ThPP. 4-Methyl-2-oxopentanoate + Thiamin diphosphate <=> 3-Methyl-1-hydroxybutyl-ThPP + CO2 (R07601, EC 1.2.4.4). Catalysed by 2-oxoisovalerate dehydrogenase E1 component: Murru_3149.
  3-Methyl-1-hydroxybutyl-ThPP + Enzyme N6-(lipoyl)lysine <=> [Dihydrolipoyllysine-residue (2-methylpropanoyl)transferase] S-(3-methylbutanoyl)dihydrolipoyllysine + Thiamin diphosphate (R07602, EC 1.2.4.4). Catalysed by 2-oxoisovalerate dehydrogenase E1 component: Murru_3149.
  Enzyme N6-(dihydrolipoyl)lysine => Enzyme N6-(lipoyl)lysine. Enzyme N6-(dihydrolipoyl)lysine + NAD+ <=> Enzyme N6-(lipoyl)lysine + NADH + H+ (R07618, EC 1.8.1.4). Catalysed by dihydrolipoyl dehydrogenase: Murru_2392, Murru_3269.
  3-Methylcrotonyl-CoA => 3-Methylglutaconyl-CoA. ATP + 3-Methylcrotonyl-CoA + HCO3- <=> ADP + Orthophosphate + 3-Methylglutaconyl-CoA (R04138, EC 6.4.1.4). Catalysed by 3-methylcrotonyl-CoA carboxylase beta subunit: Murru_2982.
  (S)-3-Hydroxy-3-methylglutaryl-CoA => Acetoacetate. (S)-3-Hydroxy-3-methylglutaryl-CoA <=> Acetyl-CoA + Acetoacetate (R01360, EC 4.1.3.4). Catalysed by hydroxymethylglutaryl-CoA lyase: Murru_0361.
  3-Methyl-2-oxobutanoic acid + Thiamin diphosphate => 2-Methyl-1-hydroxypropyl-ThPP. 3-Methyl-2-oxobutanoic acid + Thiamin diphosphate <=> 2-Methyl-1-hydroxypropyl-ThPP + CO2 (R07599, EC 1.2.4.4). Catalysed by 2-oxoisovalerate dehydrogenase E1 component: Murru_3149.
  2-Methyl-1-hydroxypropyl-ThPP + Enzyme N6-(lipoyl)lysine <=> [Dihydrolipoyllysine-residue (2-methylpropanoyl)transferase] S-(2-methylpropanoyl)dihydrolipoyllysine + Thiamin diphosphate (R07600, EC 1.2.4.4). Catalysed by 2-oxoisovalerate dehydrogenase E1 component: Murru_3149.
  (S)-3-Methyl-2-oxopentanoic acid + Thiamin diphosphate => 2-Methyl-1-hydroxybutyl-ThPP. (S)-3-Methyl-2-oxopentanoic acid + Thiamin diphosphate <=> 2-Methyl-1-hydroxybutyl-ThPP + CO2 (R07603, EC 1.2.4.4). Catalysed by 2-oxoisovalerate dehydrogenase E1 component: Murru_3149.
  Enzyme N6-(lipoyl)lysine + 2-Methyl-1-hydroxybutyl-ThPP => [Dihydrolipoyllysine-residue (2-methylpropanoyl)transferase] S-(2-methylbutanoyl)dihydrolipoyllysine + Thiamin diphosphate. 2-Methyl-1-hydroxybutyl-ThPP + Enzyme N6-(lipoyl)lysine <=> [Dihydrolipoyllysine-residue (2-methylpropanoyl)transferase] S-(2-methylbutanoyl)dihydrolipoyllysine + Thiamin diphosphate (R07604, EC 1.2.4.4). Catalysed by 2-oxoisovalerate dehydrogenase E1 component: Murru_3149.
  2-Methylacetoacetyl-CoA => Propanoyl-CoA + Acetyl-CoA. Propanoyl-CoA + Acetyl-CoA <=> CoA + 2-Methylacetoacetyl-CoA (R00927, EC 2.3.1.16). Catalysed by acetyl-CoA acyltransferase: Murru_0101.
  Acetyl-CoA <=> Acetoacetyl-CoA. 2 Acetyl-CoA <=> CoA + Acetoacetyl-CoA (R00238, EC 2.3.1.16, 2.3.1.9). Catalysed by acetyl-CoA C-acetyltransferase: Murru_2454; acetyl-CoA acyltransferase: Murru_0101.
  (S)-Methylmalonate semialdehyde => Methylmalonate. (S)-Methylmalonate semialdehyde + NAD+ + H2O <=> Methylmalonate + NADH + H+ (R03869, EC 1.2.1.3). Catalysed by aldehyde dehydrogenase (NAD+): Murru_3186.
  Acetoacetate <=> Acetoacetyl-CoA. Succinyl-CoA + Acetoacetate <=> Succinate + Acetoacetyl-CoA (R00410, EC 2.8.3.5). Catalysed by 3-oxoacid CoA-transferase subunit A: Murru_1424; 3-oxoacid CoA-transferase subunit B: Murru_1422.
  L-Valine <=> 3-Methyl-2-oxobutanoic acid. L-Valine + 2-Oxoglutarate <=> 3-Methyl-2-oxobutanoic acid + L-Glutamate (R01214, EC 2.6.1.42). Catalysed by branched-chain amino acid aminotransferase: Murru_0385, Murru_2933.
  L-Isoleucine <=> (S)-3-Methyl-2-oxopentanoic acid. L-Isoleucine + 2-Oxoglutarate <=> (S)-3-Methyl-2-oxopentanoic acid + L-Glutamate (R02199, EC 2.6.1.42). Catalysed by branched-chain amino acid aminotransferase: Murru_0385, Murru_2933.

Compounds on the reference map, across all species
Acetyl-CoA; Thiamin diphosphate; Succinyl-CoA; Propanoyl-CoA; L-Leucine; 3-Methyl-2-oxobutanoic acid; Acetoacetate; L-Valine; 4-Methyl-2-oxopentanoate; Acetoacetyl-CoA; 2-Methyl-3-oxopropanoate; (S)-3-Hydroxy-3-methylglutaryl-CoA; L-Isoleucine; 2-Methylpropanoyl-CoA; (S)-3-Methyl-2-oxopentanoic acid; (S)-Methylmalonyl-CoA; (R)-3-Amino-2-methylpropanoate; (R)-Methylmalonyl-CoA; Methylmalonate; 3-Methylbutanoyl-CoA; 3-Methylcrotonyl-CoA; 3-Methylglutaconyl-CoA; L-3-Aminoisobutanoate; 2-Methylacetoacetyl-CoA; 2-Methylbut-2-enoyl-CoA; 2-Methylprop-2-enoyl-CoA; (2S,3S)-3-Hydroxy-2-methylbutanoyl-CoA; Branched chain fatty acid; 3-Hydroxyisovaleryl-CoA; (S)-3-Hydroxyisobutyryl-CoA; (S)-3-Hydroxyisobutyrate; (S)-Methylmalonate semialdehyde; Enzyme N6-(lipoyl)lysine; Enzyme N6-(dihydrolipoyl)lysine; 3-Methyl-1-hydroxybutyl-ThPP; [Dihydrolipoyllysine-residue (2-methylpropanoyl)transferase] S-(3-methylbutanoyl)dihydrolipoyllysine; 2-Methyl-1-hydroxypropyl-ThPP; [Dihydrolipoyllysine-residue (2-methylpropanoyl)transferase] S-(2-methylpropanoyl)dihydrolipoyllysine; 2-Methyl-1-hydroxybutyl-ThPP; [Dihydrolipoyllysine-residue (2-methylpropanoyl)transferase] S-(2-methylbutanoyl)dihydrolipoyllysine; (S)-2-Methylbutanoyl-CoA; 3-Hydroxyisovalerate

Related pathways
  Citrate cycle (TCA cycle); Pyrimidine metabolism; Valine, leucine and isoleucine biosynthesis; Propanoate metabolism; Terpenoid backbone biosynthesis
